A KEGG organism pathway
Organism: Treponema phagedenis (Prokaryotes > Bacteria > Spirochaetota > Treponema)
The steps and any description are KEGG's general ones. This genome's genes are matched to them by orthology.

## Reactions
* Phosphatidate => CDP-diacylglycerol. CTP + Phosphatidate <=> Diphosphate + CDP-diacylglycerol (R01799, EC 2.7.7.41). Catalysed by phosphatidate cytidylyltransferase: FUT81_10435.
* sn-Glycero-3-phosphocholine => sn-Glycerol 3-phosphate + Choline. sn-Glycero-3-phosphocholine + H2O <=> Choline + sn-Glycerol 3-phosphate (R01030, EC 3.1.4.46). Catalysed by glycerophosphoryl diester phosphodiesterase: FUT81_05905, glpQ (FUT81_12630).
* sn-Glycerol 3-phosphate <=> Glycerone phosphate. sn-Glycerol 3-phosphate + NAD+ <=> Glycerone phosphate + NADH + H+ (R00842, EC 1.1.1.94). Catalysed by glycerol-3-phosphate dehydrogenase (NAD(P)+): FUT81_13715.
* 1-Acyl-sn-glycerol 3-phosphate => Phosphatidate. Phosphatidate + CoA <=> 1-Acyl-sn-glycerol 3-phosphate + Acyl-CoA (R02241, EC 2.3.1.51). Catalysed by 1-acyl-sn-glycerol-3-phosphate acyltransferase: FUT81_05290.
* sn-Glycerol 3-phosphate <=> Glycerone phosphate. sn-Glycerol 3-phosphate + NADP+ <=> Glycerone phosphate + NADPH + H+ (R00844, EC 1.1.1.94). Catalysed by glycerol-3-phosphate dehydrogenase (NAD(P)+): FUT81_13715.
* sn-Glycerol 3-phosphate <=> Glycerone phosphate. sn-Glycerol 3-phosphate + FAD <=> Glycerone phosphate + FADH2 (R00848, EC 1.1.5.3). Catalysed by glycerol-3-phosphate dehydrogenase: FUT81_00900.
* sn-Glycero-3-phosphoethanolamine => Ethanolamine + sn-Glycerol 3-phosphate. sn-Glycero-3-phosphoethanolamine + H2O <=> Ethanolamine + sn-Glycerol 3-phosphate (R01470, EC 3.1.4.46). Catalysed by glycerophosphoryl diester phosphodiesterase: FUT81_05905, glpQ.
* CDP-diacylglycerol => Phosphatidylglycerophosphate. CDP-diacylglycerol + sn-Glycerol 3-phosphate <=> CMP + Phosphatidylglycerophosphate (R01801, EC 2.7.8.5). Catalysed by CDP-diacylglycerol---glycerol-3-phosphate 3-phosphatidyltransferase: FUT81_05960, pgsA (FUT81_11255).

The pathway described above: Glycerophospholipid metabolism - Treponema phagedenis
KEGG pathway tphg00564
Class: Metabolism > Lipid metabolism
